AGORA2 Sphingosinicella microcystinivorans DSM 19791: Methionine and cysteine metabolism
Organism: Sphingosinicella microcystinivorans DSM 19791
24 reactions and 23 genes.

reaction | equation | compartment | EC | gene rule | PMID
Methyltransferase | 5 Methyltetrahydropteroyltri L glutamate + S-Adenosyl-L-homocysteine + proton <-> S-Adenosyl-L-methionine + Tetrahydropteroyltri L glutamate | cytosol | 2.1.1.- | Sphingosinicella_microcystinivorans_DSM_19791__.RAST.CDS.3549 | -
Adenosylhomocysteinase | S-Adenosyl-L-homocysteine + Water <-> Adenosine + L-homocysteine | cytosol | 3.3.1.1 | Sphingosinicella_microcystinivorans_DSM_19791__.RAST.CDS.187 | -
O-Acetyl-L-homoserine acetate-lyase | O-Acetyl-L-homoserine + Reduced thioredoxin + thiosulfate(2-) <-> Acetate + proton + L-homocysteine + Sulfite + Oxidized thioredoxin | cytosol | 2.5.1.49 | Sphingosinicella_microcystinivorans_DSM_19791__.RAST.CDS.828 or Sphingosinicella_microcystinivorans_DSM_19791__.RAST.CDS.1206 | -
cysteine synthase (Thiosulfate) | O-Acetyl-L-serine + Reduced thioredoxin + thiosulfate(2-) <-> Acetate + L-cysteine + proton + Sulfite + Oxidized thioredoxin | cytosol | 2.5.1.47 | Sphingosinicella_microcystinivorans_DSM_19791__.RAST.CDS.1574 or Sphingosinicella_microcystinivorans_DSM_19791__.RAST.CDS.2739 | -
Cysteine Desulfhydrase | L-cysteine + Water -> Hydrogen sulfide + Ammonium + Pyruvate | cytosol | 4.4.1.1 | Sphingosinicella_microcystinivorans_DSM_19791__.RAST.CDS.1237 | -
O-acetylhomoserine (thiol)-lyase | O-Acetyl-L-homoserine + Hydrogen sulfide -> Acetate + proton + L-homocysteine | cytosol | 2.5.1.49 | Sphingosinicella_microcystinivorans_DSM_19791__.RAST.CDS.1206 or Sphingosinicella_microcystinivorans_DSM_19791__.RAST.CDS.828 | -
5-MethyltetrahydrofolateL-homocysteine S-methyltransferase | 5-Methyltetrahydrofolate + L-homocysteine <-> proton + L-methionine + 5,6,7,8-Tetrahydrofolate | cytosol | 2.1.1.13 | Sphingosinicella_microcystinivorans_DSM_19791__.RAST.CDS.1114 or Sphingosinicella_microcystinivorans_DSM_19791__.RAST.CDS.1115 | -
Methionine Adenosyltransferase | ATP + Water + L-methionine -> S-Adenosyl-L-methionine + hydrogenphosphate + Diphosphate | cytosol | 2.5.1.6 | Sphingosinicella_microcystinivorans_DSM_19791__.RAST.CDS.2392 | -
L-methionine-S-oxide reductase, reversible | L-Methionine Sulfoxide + Reduced thioredoxin <-> Water + L-methionine + Oxidized thioredoxin | cytosol | 1.8.4.13, 1.8.4.14 | Sphingosinicella_microcystinivorans_DSM_19791__.RAST.CDS.437 or Sphingosinicella_microcystinivorans_DSM_19791__.RAST.CDS.264 | -
5 methyltetrahydropteroyltriglutamate homocysteine S methyltransferase | 5 Methyltetrahydropteroyltri L glutamate + L-homocysteine -> L-methionine + Tetrahydropteroyltri L glutamate | cytosol | 2.1.1.14 | Sphingosinicella_microcystinivorans_DSM_19791__.RAST.CDS.3549 | -
cysteine synthase | O-Acetyl-L-serine + Hydrogen sulfide -> Acetate + L-cysteine + proton | cytosol | 2.5.1.47 | (Sphingosinicella_microcystinivorans_DSM_19791__.RAST.CDS.2739 or Sphingosinicella_microcystinivorans_DSM_19791__.RAST.CDS.1574) or (Sphingosinicella_microcystinivorans_DSM_19791__.RAST.CDS.679 or Sphingosinicella_microcystinivorans_DSM_19791__.RAST.CDS.3246) | -
O-Acetyl-L-homoserine succinate-lyase (adding cysteine) | O-Acetyl-L-homoserine + L-cysteine -> Acetate + L-cystathionine + proton | cytosol | 2.5.1.48 | Sphingosinicella_microcystinivorans_DSM_19791__.RAST.CDS.3581 or Sphingosinicella_microcystinivorans_DSM_19791__.RAST.CDS.2017 | -
cystathionine b-lyase | L-cystathionine + Water -> L-homocysteine + Ammonium + Pyruvate | cytosol | 4.4.1.8 | Sphingosinicella_microcystinivorans_DSM_19791__.RAST.CDS.1237 | -
O-succinylhomoserine lyase reversible | L-cysteine + O-Succinyl-L-homoserine <-> L-cystathionine + proton + Succinate | cytosol | 4.2.99.9 | Sphingosinicella_microcystinivorans_DSM_19791__.RAST.CDS.2017 or Sphingosinicella_microcystinivorans_DSM_19791__.RAST.CDS.3581 | -
O-succinylhomoserine lyase (H2S), irreversible | Hydrogen sulfide + O-Succinyl-L-homoserine -> proton + L-homocysteine + Succinate | cytosol | 4.2.99.9 | Sphingosinicella_microcystinivorans_DSM_19791__.RAST.CDS.1206 or Sphingosinicella_microcystinivorans_DSM_19791__.RAST.CDS.828 | -
2-Hydroxy-3-keto-5-methylthiopentenyl-1-phosphate isomerase | 2-Hydroxy-3-keto-5-methylthiopentenyl-1-phosphate -> 2,3-diketo-5-methylthio-1-phosphopentane | cytosol | 5.3.2.5 | Sphingosinicella_microcystinivorans_DSM_19791__.RAST.CDS.2101 | -
Acireductone Synthase (Homo Sapiens) | 2,3-diketo-5-methylthio-1-phosphopentane + Water -> 1,2-Dihydroxy-5-(Methylthio)Pent-1-En-3-One + proton + hydrogenphosphate | cytosol | - | Sphingosinicella_microcystinivorans_DSM_19791__.RAST.CDS.2101 | -
Acireductone Dixoygenase 1 (Homo Sapiens) | 1,2-Dihydroxy-5-(Methylthio)Pent-1-En-3-One + O2 -> 2-keto-4-methylthiobutyrate + Formate + proton | cytosol | - | Sphingosinicella_microcystinivorans_DSM_19791__.RAST.CDS.2102 | -
2-keto-4-methylthiobutyrate transamination | 2-keto-4-methylthiobutyrate + L-glutamate -> 2-Oxoglutarate + L-methionine | cytosol | 2.6.1.5, 2.6.1.57 | Sphingosinicella_microcystinivorans_DSM_19791__.RAST.CDS.2104 | -
homoserine O-succinyltransferase | L-homoserine + Succinyl-CoA -> Coenzyme A + O-Succinyl-L-homoserine | cytosol | 2.3.1.46 | Sphingosinicella_microcystinivorans_DSM_19791__.RAST.CDS.251 | -
O-succinylhomoserine lyase (elimination) | Water + O-Succinyl-L-homoserine -> 2-Oxobutanoate + proton + Ammonium + Succinate | cytosol | - | Sphingosinicella_microcystinivorans_DSM_19791__.RAST.CDS.3581 or Sphingosinicella_microcystinivorans_DSM_19791__.RAST.CDS.2017 | -
RE3009C | Phosphoadenosine phosphosulfate + Reduced thioredoxin -> 2 proton + adenosine 3,5-bismonophosphate(4-) + Sulfite + Oxidized thioredoxin | cytosol | - | Sphingosinicella_microcystinivorans_DSM_19791__.RAST.CDS.2804 and Sphingosinicella_microcystinivorans_DSM_19791__.RAST.CDS.2804 | -
Serine acetyltransferase (EC 2.3.1.30) | Acetyl-CoA + L-serine -> O-Acetyl-L-serine + Coenzyme A | cytosol | 2.3.1.30 | Sphingosinicella_microcystinivorans_DSM_19791__.RAST.CDS.2536 | -
L-Serine Ammonia-Lyase Ec:4.3.1.17 | L-serine -> Ammonium + Pyruvate | cytosol | 4.3.1.17 | Sphingosinicella_microcystinivorans_DSM_19791__.RAST.CDS.3609 and Sphingosinicella_microcystinivorans_DSM_19791__.RAST.CDS.3609 | -

Genes: Sphingosinicella_microcystinivorans_DSM_19791__.RAST.CDS.3549, Sphingosinicella_microcystinivorans_DSM_19791__.RAST.CDS.187, Sphingosinicella_microcystinivorans_DSM_19791__.RAST.CDS.1206, Sphingosinicella_microcystinivorans_DSM_19791__.RAST.CDS.828, Sphingosinicella_microcystinivorans_DSM_19791__.RAST.CDS.1237, Sphingosinicella_microcystinivorans_DSM_19791__.RAST.CDS.2739, Sphingosinicella_microcystinivorans_DSM_19791__.RAST.CDS.1574, Sphingosinicella_microcystinivorans_DSM_19791__.RAST.CDS.679, Sphingosinicella_microcystinivorans_DSM_19791__.RAST.CDS.3246, Sphingosinicella_microcystinivorans_DSM_19791__.RAST.CDS.2102, Sphingosinicella_microcystinivorans_DSM_19791__.RAST.CDS.2101, Sphingosinicella_microcystinivorans_DSM_19791__.RAST.CDS.251, Sphingosinicella_microcystinivorans_DSM_19791__.RAST.CDS.2392, Sphingosinicella_microcystinivorans_DSM_19791__.RAST.CDS.3581, Sphingosinicella_microcystinivorans_DSM_19791__.RAST.CDS.2017, Sphingosinicella_microcystinivorans_DSM_19791__.RAST.CDS.437, Sphingosinicella_microcystinivorans_DSM_19791__.RAST.CDS.264, Sphingosinicella_microcystinivorans_DSM_19791__.RAST.CDS.1114, Sphingosinicella_microcystinivorans_DSM_19791__.RAST.CDS.1115, Sphingosinicella_microcystinivorans_DSM_19791__.RAST.CDS.2804, Sphingosinicella_microcystinivorans_DSM_19791__.RAST.CDS.2536, Sphingosinicella_microcystinivorans_DSM_19791__.RAST.CDS.2104, Sphingosinicella_microcystinivorans_DSM_19791__.RAST.CDS.3609